A KEGG organism pathway
Organism: Gymnodinialimonas ceratoperidinii (Prokaryotes > Bacteria > Alphaproteobacteria > Gymnodinialimonas)
Derived from the reference map by orthology, which does not show that the pathway is active here.

[Reactions]
  Chloroacetaldehyde => Chloroacetic acid. Chloroacetaldehyde + NAD+ + H2O <=> Chloroacetic acid + NADH + H+ (R05286, EC 1.2.1.3). Catalysed by aldehyde dehydrogenase (NAD+): KYE46_02785, KYE46_16565, KYE46_16615.
  Chloroacetic acid => Glycolate. Chloroacetic acid + H2O <=> Glycolate + Hydrochloric acid (R05287, EC 3.8.1.2). Catalysed by 2-haloacid dehalogenase: KYE46_13120.
  trans-3-Chloro-2-propene-1-ol => trans-3-Chloroallyl aldehyde. trans-3-Chloro-2-propene-1-ol + NAD+ <=> trans-3-Chloroallyl aldehyde + NADH + H+ (R05233, EC 1.1.1.1). Catalysed by S-(hydroxymethyl)glutathione dehydrogenase / alcohol dehydrogenase: KYE46_06395; alcohol dehydrogenase, propanol-preferring: KYE46_03265.
  trans-3-Chloroallyl aldehyde => trans-3-Chloroacrylic acid. trans-3-Chloroallyl aldehyde + H2O <=> trans-3-Chloroacrylic acid + 2 H+ (R05237, EC 1.2.1.3). Catalysed by aldehyde dehydrogenase (NAD+): KYE46_02785, KYE46_16565, KYE46_16615.
  cis-3-Chloro-2-propene-1-ol => cis-3-Chloroallyl aldehyde. cis-3-Chloro-2-propene-1-ol + NAD+ <=> cis-3-Chloroallyl aldehyde + NADH + H+ (R05234, EC 1.1.1.1). Catalysed by S-(hydroxymethyl)glutathione dehydrogenase / alcohol dehydrogenase: KYE46_06395; alcohol dehydrogenase, propanol-preferring: KYE46_03265.
  cis-3-Chloroallyl aldehyde => cis-3-Chloroacrylic acid. cis-3-Chloroallyl aldehyde + H2O <=> cis-3-Chloroacrylic acid + 2 H+ (R05238, EC 1.2.1.3). Catalysed by aldehyde dehydrogenase (NAD+): KYE46_02785, KYE46_16565, KYE46_16615.

The pathway described above: Chloroalkane and chloroalkene degradation - Gymnodinialimonas ceratoperidinii
KEGG pathway gce00625
Class: Metabolism > Xenobiotics biodegradation and metabolism
